Regulon: Glyma.03G018800 targets
Species: Glycine max
Database: PlantRegMap
Method: promoter motif matches that lie in conserved elements or pass the FunTFBS conservation filter

Targets with a functional binding site (FunTFBS) (320):
Glyma.08G214500, Glyma.18G251700, Glyma.10G019700, Glyma.17G039700, Glyma.04G020400, Glyma.19G006700, Glyma.17G076900, Glyma.02G206600, Glyma.06G146700, Glyma.05G000700, Glyma.13G016800, Glyma.13G046700, Glyma.12G135700, Glyma.03G231400, Glyma.13G022200, Glyma.10G275000, Glyma.11G161300, Glyma.13G016600, Glyma.03G036600, Glyma.02G279900, Glyma.02G267800, Glyma.19G132300, Glyma.04G237400, Glyma.07G223600, Glyma.13G016500,
Glyma.05G022700, Glyma.16G099100, Glyma.13G016200, Glyma.09G231400, Glyma.13G013400, Glyma.20G240100, Glyma.11G156100, Glyma.12G005200, Glyma.14G060900, Glyma.20G206300, Glyma.01G131900, Glyma.18G198700, Glyma.17G071300, Glyma.04G116500, Glyma.08G165400, Glyma.15G071400, Glyma.18G247800, Glyma.06G320200, Glyma.07G215300, Glyma.13G330600, Glyma.05G189500, Glyma.19G021400, Glyma.07G028300, Glyma.07G190100, Glyma.17G000800,
Glyma.10G085000, Glyma.05G197100, Glyma.09G026800, Glyma.05G187300, Glyma.13G175400, Glyma.03G236400, Glyma.01G071300, Glyma.02G002600, Glyma.08G281800, Glyma.02G103900, Glyma.13G018600, Glyma.12G070700, Glyma.13G247700, Glyma.03G067700, Glyma.07G040100, Glyma.03G178200, Glyma.08G361400, Glyma.13G114200, Glyma.14G220000, Glyma.13G339800, Glyma.17G025700, Glyma.11G042600, Glyma.13G019300, Glyma.13G014000, Glyma.07G198900,
Glyma.08G316700, Glyma.09G005600, Glyma.06G174200, Glyma.13G019000, Glyma.13G022900, Glyma.17G027800, Glyma.03G224700, Glyma.07G136200, Glyma.18G035000, Glyma.11G048200, Glyma.09G207900, Glyma.19G148700, Glyma.13G018400, Glyma.17G236700, Glyma.13G022800, Glyma.18G285700, Glyma.13G017800, Glyma.13G017700, Glyma.15G151200, Glyma.04G227800, Glyma.13G019700, Glyma.03G130000, Glyma.16G197200, Glyma.08G137500, Glyma.09G187400,
Glyma.04G010500, Glyma.05G006300, Glyma.20G180100, Glyma.14G094100, Glyma.03G175600, Glyma.05G189000, Glyma.13G019500, Glyma.04G217300, Glyma.09G174900, Glyma.15G230500, Glyma.08G091800, Glyma.02G128000, Glyma.15G107900, Glyma.05G212500, Glyma.19G000700, Glyma.18G019400, Glyma.17G005300, Glyma.01G193700, Glyma.06G150300, Glyma.11G118500, Glyma.05G212100, Glyma.13G093800, Glyma.08G018900, Glyma.19G127800, Glyma.14G038700,
Glyma.12G117100, Glyma.19G249100, Glyma.02G219400, Glyma.13G022300, Glyma.01G144400, Glyma.04G158600, Glyma.12G075400, Glyma.14G110500, Glyma.17G234300, Glyma.08G366700, Glyma.17G238900, Glyma.14G102700, Glyma.19G254800, Glyma.20G181400, Glyma.07G230100, Glyma.18G176400, Glyma.08G357300, Glyma.06G193000, Glyma.06G295300, Glyma.18G220800, Glyma.16G019400, Glyma.06G206600, Glyma.17G229300, Glyma.07G233200, Glyma.05G246900,
Glyma.13G019100, Glyma.17G181400, Glyma.02G242700, Glyma.06G244300, Glyma.08G193500, Glyma.13G021300, Glyma.12G204900, Glyma.20G175000, Glyma.11G092000, Glyma.09G069100, Glyma.13G111500, Glyma.07G050600, Glyma.04G092900, Glyma.15G262100, Glyma.09G132900, Glyma.11G089400, Glyma.03G155600, Glyma.02G105400, Glyma.15G150200, Glyma.15G004200, Glyma.15G062100, Glyma.07G273700, Glyma.14G097000, Glyma.13G017400, Glyma.10G233500,
Glyma.13G020600, Glyma.02G280800, Glyma.04G106800, Glyma.06G032700, Glyma.10G281000, Glyma.10G277800, Glyma.13G020700, Glyma.15G110200, Glyma.07G268500, Glyma.11G202000, Glyma.19G174600, Glyma.17G066600, Glyma.02G253000, Glyma.13G021000, Glyma.07G089400, Glyma.15G268100, Glyma.03G097200, Glyma.18G251800, Glyma.17G227400, Glyma.04G202000, Glyma.15G190500, Glyma.13G017600, Glyma.14G082900, Glyma.17G242200, Glyma.14G034900,
Glyma.02G250200, Glyma.03G148300, Glyma.11G239300, Glyma.10G209200, Glyma.05G060800, Glyma.13G023000, Glyma.03G188100, Glyma.14G193900, Glyma.07G046500, Glyma.14G087600, Glyma.13G019200, Glyma.10G222200, Glyma.04G236900, Glyma.13G016000, Glyma.18G281200, Glyma.13G015400, Glyma.12G062900, Glyma.13G192800, Glyma.06G052300, Glyma.06G113000, Glyma.11G045400, Glyma.04G135200, Glyma.09G242900, Glyma.13G078400, Glyma.20G173000,
Glyma.01G011200, Glyma.10G196100, Glyma.03G144500, Glyma.04G238800, Glyma.01G187300, Glyma.01G161500, Glyma.13G024200, Glyma.13G013300, Glyma.17G259000, Glyma.09G028400, Glyma.06G219700, Glyma.04G249900, Glyma.15G132500, Glyma.19G234000, Glyma.09G042900, Glyma.19G143900, Glyma.02G212200, Glyma.15G043400, Glyma.09G231700, Glyma.08G147100, Glyma.19G038700, Glyma.06G094700, Glyma.07G201000, Glyma.03G133900, Glyma.04G183700,
Glyma.01G190200, Glyma.13G018000, Glyma.10G263800, Glyma.13G019800, Glyma.02G008600, Glyma.13G021400, Glyma.13G205400, Glyma.19G136200, Glyma.13G063800, Glyma.08G240100, Glyma.06G066200, Glyma.02G017300, Glyma.07G096300, Glyma.12G201000, Glyma.13G016900, Glyma.10G037500, Glyma.18G048800, Glyma.10G113500, Glyma.20G117100, Glyma.04G191300, Glyma.11G039000, Glyma.07G135900, Glyma.09G184600, Glyma.09G205100, Glyma.05G193500,
Glyma.16G122500, Glyma.07G085600, Glyma.03G227700, Glyma.08G145600, Glyma.17G251800, Glyma.10G106600, Glyma.04G066400, Glyma.14G050500, Glyma.03G251700, Glyma.02G294000, Glyma.13G015200, Glyma.11G222600, Glyma.02G062500, Glyma.11G228000, Glyma.04G006300, Glyma.13G017900, Glyma.10G085400, Glyma.19G045800, Glyma.05G129200, Glyma.19G165200, Glyma.05G097400, Glyma.13G023100, Glyma.14G060800, Glyma.08G094900, Glyma.13G017000,
Glyma.06G020500, Glyma.13G023500, Glyma.15G015300, Glyma.13G192200, Glyma.15G138500, Glyma.04G215800, Glyma.14G214700, Glyma.08G343500, Glyma.18G295700, Glyma.U017300, Glyma.06G069100, Glyma.07G246200, Glyma.10G217100, Glyma.10G291000, Glyma.12G001800, Glyma.02G253600, Glyma.08G146700, Glyma.19G179000, Glyma.13G252800, Glyma.10G218800

Targets with a motif in a conserved element (882):
Glyma.06G007500, Glyma.15G025500, Glyma.17G113600, Glyma.10G251900, Glyma.12G172500, Glyma.09G264300, Glyma.18G241500, Glyma.14G177400, Glyma.U021300, Glyma.01G203200, Glyma.13G034500, Glyma.01G074800, Glyma.13G015300, Glyma.20G021900, Glyma.05G148000, Glyma.04G207600, Glyma.11G184200, Glyma.13G013200, Glyma.10G044500, Glyma.04G052200, Glyma.01G153000, Glyma.12G229200, Glyma.07G128300, Glyma.14G049500, Glyma.17G077600,
Glyma.09G232700, Glyma.08G016400, Glyma.04G170600, Glyma.11G117900, Glyma.04G231900, Glyma.13G019600, Glyma.15G116300, Glyma.17G022600, Glyma.10G204600, Glyma.19G122700, Glyma.14G146100, Glyma.20G035300, Glyma.07G048200, Glyma.07G074900, Glyma.17G159400, Glyma.14G011300, Glyma.13G015100, Glyma.13G284000, Glyma.04G223600, Glyma.16G095100, Glyma.05G139600, Glyma.06G034000, Glyma.03G044800, Glyma.02G125600, Glyma.20G174100,
Glyma.20G097500, Glyma.05G012700, Glyma.07G172000, Glyma.15G264000, Glyma.19G083500, Glyma.09G010600, Glyma.17G246100, Glyma.12G178000, Glyma.03G223500, Glyma.12G177800, Glyma.04G049100, Glyma.08G218700, Glyma.20G149700, Glyma.06G246100, Glyma.07G067700, Glyma.06G284900, Glyma.13G360100, Glyma.04G000600, Glyma.07G133800, Glyma.17G217200, Glyma.19G096400, Glyma.04G055800, Glyma.03G240900, Glyma.06G170000, Glyma.08G132900,
Glyma.15G159000, Glyma.13G022400, Glyma.20G111800, Glyma.01G140400, Glyma.20G027900, Glyma.03G003500, Glyma.19G192800, Glyma.03G037500, Glyma.15G066100, Glyma.16G041000, Glyma.15G006900, Glyma.16G076100, Glyma.06G126400, Glyma.05G131800, Glyma.02G059600, Glyma.19G036500, Glyma.20G121700, Glyma.01G053000, Glyma.04G215100, Glyma.05G037100, Glyma.17G074200, Glyma.13G018200, Glyma.04G146800, Glyma.05G239100, Glyma.20G084500,
Glyma.15G006100, Glyma.07G023300, Glyma.20G028800, Glyma.13G367300, Glyma.12G022700, Glyma.12G039800, Glyma.05G191100, Glyma.05G032400, Glyma.04G219100, Glyma.13G273200, Glyma.03G254400, Glyma.13G281400, Glyma.17G028700, Glyma.05G051400, Glyma.10G215200, Glyma.07G092500, Glyma.02G288100, Glyma.13G279900, Glyma.02G248500, Glyma.06G143400, Glyma.14G091800, Glyma.13G236600, Glyma.12G223600, Glyma.04G167900, Glyma.05G134400,
Glyma.14G190400, Glyma.02G108800, Glyma.16G142500, Glyma.12G222400, Glyma.18G257400, Glyma.05G229600, Glyma.13G230200, Glyma.19G172200, Glyma.05G031700, Glyma.03G124300, Glyma.03G195700, Glyma.10G032900, Glyma.01G167800, Glyma.02G097100, Glyma.15G072600, Glyma.17G222700, Glyma.01G208200, Glyma.04G059000, Glyma.06G049600, Glyma.20G177200, Glyma.18G186000, Glyma.05G103900, Glyma.02G201400, Glyma.15G263300, Glyma.07G212500,
Glyma.15G121700, Glyma.01G075500, Glyma.02G016700, Glyma.09G172500, Glyma.18G286100, Glyma.04G090100, Glyma.03G014800, Glyma.18G113500, Glyma.08G334100, Glyma.13G036800, Glyma.05G037800, Glyma.13G340600, Glyma.09G212100, Glyma.03G192300, Glyma.03G222300, Glyma.06G030200, Glyma.05G100200, Glyma.02G171900, Glyma.17G248900, Glyma.11G170200, Glyma.09G192500, Glyma.17G057100, Glyma.18G117000, Glyma.07G128200, Glyma.13G021800,
Glyma.17G133400, Glyma.09G068000, Glyma.13G073800, Glyma.02G192500, Glyma.20G117000, Glyma.09G011800, Glyma.15G045300, Glyma.13G014800, Glyma.15G050500, Glyma.04G211700, Glyma.13G021100, Glyma.14G063500, Glyma.18G192400, Glyma.08G107900, Glyma.20G082000, Glyma.18G218200, Glyma.07G141900, Glyma.15G095800, Glyma.17G099100, Glyma.05G092000, Glyma.14G206200, Glyma.01G150000, Glyma.18G006200, Glyma.10G049700, Glyma.10G173500,
Glyma.16G041800, Glyma.12G110400, Glyma.13G017500, Glyma.07G010400, Glyma.04G053900, Glyma.11G030200, Glyma.13G031500, Glyma.17G163600, Glyma.02G188800, Glyma.19G161000, Glyma.07G150100, Glyma.06G023600, Glyma.08G174400, Glyma.05G242200, Glyma.14G061300, Glyma.02G152500, Glyma.10G044200, Glyma.07G136600, Glyma.17G106300, Glyma.08G322500, Glyma.18G193600, Glyma.08G220500, Glyma.20G155100, Glyma.04G254700, Glyma.17G149300,
Glyma.11G049700, Glyma.11G051600, Glyma.13G330500, Glyma.18G175800, Glyma.10G163100, Glyma.U018000, Glyma.08G079000, Glyma.10G199200, Glyma.16G042900, Glyma.06G170100, Glyma.03G076000, Glyma.11G233700, Glyma.09G000400, Glyma.06G174700, Glyma.13G005500, Glyma.17G116600, Glyma.13G017200, Glyma.01G238700, Glyma.08G208100, Glyma.15G107000, Glyma.15G132600, Glyma.13G126500, Glyma.17G053800, Glyma.18G158000, Glyma.14G155500,
Glyma.12G042800, Glyma.20G169300, Glyma.12G110100, Glyma.10G139400, Glyma.17G262700, Glyma.06G160200, Glyma.06G249300, Glyma.09G211400, Glyma.03G012600, Glyma.13G216100, Glyma.18G166800, Glyma.10G028900, Glyma.17G051900, Glyma.09G085800, Glyma.03G131900, Glyma.04G064600, Glyma.03G078000, Glyma.01G080900, Glyma.16G177600, Glyma.05G013000, Glyma.13G253500, Glyma.08G266100, Glyma.05G248200, Glyma.17G258700, Glyma.17G111500,
Glyma.13G018300, Glyma.04G228300, Glyma.17G092200, Glyma.17G053500, Glyma.04G048400, Glyma.09G080600, Glyma.14G036000, Glyma.13G301200, Glyma.08G007900, Glyma.04G213000, Glyma.02G268000, Glyma.17G170000, Glyma.04G088200, Glyma.15G134400, Glyma.13G152900, Glyma.13G023400, Glyma.17G045600, Glyma.13G026600, Glyma.08G099900, Glyma.11G034000, Glyma.13G097100, Glyma.04G245100, Glyma.11G184600, Glyma.16G007500, Glyma.06G060300,
Glyma.17G115700, Glyma.13G011200, Glyma.01G165600, Glyma.19G226300, Glyma.01G014700, Glyma.07G269100, Glyma.17G004500, Glyma.15G248200, Glyma.04G075400, Glyma.08G038500, Glyma.06G059400, Glyma.04G015400, Glyma.01G223800, Glyma.20G060400, Glyma.11G237900, Glyma.02G068500, Glyma.07G124700, Glyma.14G162300, Glyma.19G240600, Glyma.13G156700, Glyma.13G058100, Glyma.01G140000, Glyma.07G038300, Glyma.12G075800, Glyma.01G016300,
Glyma.11G030000, Glyma.13G012100, Glyma.04G086900, Glyma.04G227400, Glyma.19G076000, Glyma.04G007700, Glyma.09G181200, Glyma.13G107900, Glyma.02G288700, Glyma.13G045900, Glyma.09G183800, Glyma.08G333700, Glyma.18G018100, Glyma.20G216700, Glyma.01G213500, Glyma.04G191100, Glyma.03G261800, Glyma.12G033900, Glyma.19G221700, Glyma.13G138300, Glyma.08G134100, Glyma.15G266300, Glyma.14G153200, Glyma.13G371500, Glyma.08G298500,
Glyma.17G165300, Glyma.04G156700, Glyma.01G011300, Glyma.14G066400, Glyma.07G141600, Glyma.08G037400, Glyma.04G132200, Glyma.06G092000, Glyma.08G351100, Glyma.19G065600, Glyma.06G297300, Glyma.13G217000, Glyma.10G077600, Glyma.01G211900, Glyma.13G017100, Glyma.20G179800, Glyma.11G245300, Glyma.15G256500, Glyma.08G080600, Glyma.13G163500, Glyma.08G283700, Glyma.18G245100, Glyma.02G302800, Glyma.14G094500, Glyma.14G026100,
Glyma.02G295100, Glyma.10G211300, Glyma.16G018500, Glyma.17G104200, Glyma.16G122300, Glyma.15G070200, Glyma.17G120800, Glyma.17G088900, Glyma.13G276900, Glyma.19G117300, Glyma.04G138800, Glyma.06G088600, Glyma.04G028100, Glyma.12G221500, Glyma.08G156000, Glyma.05G081600, Glyma.09G207400, Glyma.17G095200, Glyma.08G025600, Glyma.07G142700, Glyma.12G160200, Glyma.17G046000, Glyma.18G300300, Glyma.20G244800, Glyma.04G001700,
Glyma.07G265600, Glyma.18G000900, Glyma.03G256700, Glyma.09G218300, Glyma.19G009300, Glyma.04G009500, Glyma.06G158200, Glyma.08G001800, Glyma.08G089100, Glyma.15G127600, Glyma.01G196200, Glyma.03G173700, Glyma.04G023600, Glyma.19G178300, Glyma.01G078100, Glyma.07G158000, Glyma.06G000400, Glyma.01G204000, Glyma.03G264600, Glyma.08G315700, Glyma.20G062700, Glyma.14G207600, Glyma.15G015700, Glyma.08G048000, Glyma.06G120300,
Glyma.07G211300, Glyma.15G044800, Glyma.13G014900, Glyma.07G243900, Glyma.09G209900, Glyma.19G012400, Glyma.15G089600, Glyma.13G100700, Glyma.13G357700, Glyma.07G087000, Glyma.07G208400, Glyma.10G234400, Glyma.17G239200, Glyma.01G152800, Glyma.15G169600, Glyma.04G049700, Glyma.07G023100, Glyma.08G218800, Glyma.14G076900, Glyma.17G049500, Glyma.08G116100, Glyma.04G104200, Glyma.11G232800, Glyma.11G250100, Glyma.06G275300,
Glyma.11G134800, Glyma.05G176700, Glyma.04G038700, Glyma.12G088200, Glyma.05G166800, Glyma.07G048500, Glyma.19G147700, Glyma.15G023800, Glyma.10G016400, Glyma.20G017300, Glyma.11G053100, Glyma.14G073200, Glyma.13G207800, Glyma.06G171700, Glyma.03G245000, Glyma.09G183700, Glyma.08G051000, Glyma.01G226000, Glyma.16G111000, Glyma.15G169100, Glyma.13G311700, Glyma.04G088100, Glyma.08G153700, Glyma.12G227100, Glyma.07G060500,
Glyma.09G061900, Glyma.17G108500, Glyma.02G103000, Glyma.16G083100, Glyma.19G222500, Glyma.03G140900, Glyma.02G290900, Glyma.16G069300, Glyma.05G038100, Glyma.15G274700, Glyma.07G092400, Glyma.06G295400, Glyma.13G022600, Glyma.04G050200, Glyma.07G049900, Glyma.11G064900, Glyma.17G261500, Glyma.02G116400, Glyma.06G153200, Glyma.08G110900, Glyma.05G210900, Glyma.10G102900, Glyma.18G171700, Glyma.16G134100, Glyma.17G131900,
Glyma.11G146500, Glyma.10G241600, Glyma.05G121700, Glyma.13G018500, Glyma.02G255200, Glyma.02G251200, Glyma.12G218600, Glyma.09G129800, Glyma.01G212500, Glyma.08G289300, Glyma.10G210800, Glyma.07G097600, Glyma.13G131800, Glyma.17G089300, Glyma.15G137500, Glyma.13G014300, Glyma.17G107400, Glyma.11G039800, Glyma.15G060200, Glyma.07G150300, Glyma.13G259800, Glyma.08G052400, Glyma.15G252700, Glyma.07G096500, Glyma.13G217700,
Glyma.01G041300, Glyma.13G279200, Glyma.18G278100, Glyma.13G015800, Glyma.18G040900, Glyma.13G228900, Glyma.13G321800, Glyma.16G103800, Glyma.19G131400, Glyma.08G097400, Glyma.04G064200, Glyma.02G137900, Glyma.13G020500, Glyma.01G125800, Glyma.20G243000, Glyma.06G090200, Glyma.11G052000, Glyma.08G019300, Glyma.08G161500, Glyma.02G022800, Glyma.11G117100, Glyma.01G219600, Glyma.11G155600, Glyma.17G040300, Glyma.08G335900,
Glyma.20G074100, Glyma.10G258900, Glyma.09G212800, Glyma.12G173100, Glyma.18G165400, Glyma.08G164200, Glyma.09G026900, Glyma.17G242100, Glyma.13G105900, Glyma.14G075800, Glyma.17G087700, Glyma.06G054200, Glyma.11G082500, Glyma.06G033300, Glyma.17G202100, Glyma.03G022700, Glyma.04G233700, Glyma.17G042900, Glyma.06G055900, Glyma.09G165800, Glyma.17G106700, Glyma.13G309200, Glyma.12G022500, Glyma.08G214600, Glyma.U024300,
Glyma.16G017400, Glyma.16G123900, Glyma.10G098900, Glyma.17G256800, Glyma.02G299700, Glyma.15G115800, Glyma.19G238400, Glyma.04G246600, Glyma.15G032600, Glyma.01G014200, Glyma.06G208000, Glyma.09G113300, Glyma.20G141600, Glyma.20G050000, Glyma.04G010200, Glyma.18G033300, Glyma.05G146300, Glyma.11G248000, Glyma.16G066200, Glyma.12G207000, Glyma.13G018900, Glyma.04G082400, Glyma.07G105700, Glyma.02G125400, Glyma.18G028200,
Glyma.05G099700, Glyma.13G298100, Glyma.13G127000, Glyma.15G233700, Glyma.17G247800, Glyma.05G027400, Glyma.06G046200, Glyma.16G017100, Glyma.19G109100, Glyma.17G150400, Glyma.16G053000, Glyma.03G198900, Glyma.14G030700, Glyma.19G142000, Glyma.19G083400, Glyma.04G018400, Glyma.11G104100, Glyma.08G271200, Glyma.05G227100, Glyma.02G024400, Glyma.09G110100, Glyma.04G041700, Glyma.07G023000, Glyma.18G066500, Glyma.04G044900,
Glyma.17G146800, Glyma.02G215400, Glyma.13G022700, Glyma.01G112100, Glyma.06G045800, Glyma.07G080300, Glyma.06G131100, Glyma.02G261700, Glyma.17G167100, Glyma.02G193300, Glyma.13G237000, Glyma.16G074200, Glyma.03G193300, Glyma.13G160000, Glyma.18G142500, Glyma.06G163600, Glyma.20G148800, Glyma.03G161800, Glyma.14G011100, Glyma.07G072500, Glyma.12G203600, Glyma.10G050800, Glyma.01G174700, Glyma.08G322900, Glyma.04G222100,
Glyma.12G224400, Glyma.02G217800, Glyma.13G199300, Glyma.10G040400, Glyma.16G073100, Glyma.20G249200, Glyma.14G026800, Glyma.20G181900, Glyma.08G040800, Glyma.12G167900, Glyma.09G219000, Glyma.10G122000, Glyma.06G116100, Glyma.16G014800, Glyma.11G010000, Glyma.17G244800, Glyma.10G022900, Glyma.09G245400, Glyma.17G169500, Glyma.08G032300, Glyma.16G058100, Glyma.15G272600, Glyma.15G237600, Glyma.11G244900, Glyma.11G171600,
Glyma.15G082800, Glyma.01G087500, Glyma.13G360500, Glyma.17G035000, Glyma.13G366300, Glyma.14G090700, Glyma.03G047100, Glyma.06G114000, Glyma.18G123400, Glyma.U030500, Glyma.03G237800, Glyma.14G049700, Glyma.04G238900, Glyma.13G222600, Glyma.20G051100, Glyma.19G219500, Glyma.03G144700, Glyma.03G007200, Glyma.13G018800, Glyma.11G031600, Glyma.10G206600, Glyma.07G056100, Glyma.16G083400, Glyma.09G006600, Glyma.15G102600,
Glyma.13G254500, Glyma.02G288200, Glyma.11G045700, Glyma.16G140100, Glyma.14G065300, Glyma.11G238000, Glyma.17G100000, Glyma.18G286000, Glyma.06G126600, Glyma.18G256400, Glyma.08G250800, Glyma.01G017800, Glyma.12G004900, Glyma.19G109400, Glyma.19G188800, Glyma.09G015900, Glyma.20G223000, Glyma.09G045600, Glyma.11G012900, Glyma.18G275600, Glyma.07G187600, Glyma.18G150000, Glyma.19G248900, Glyma.04G062900, Glyma.03G018800,
Glyma.06G127400, Glyma.11G230800, Glyma.13G047300, Glyma.14G056200, Glyma.08G124900, Glyma.06G294500, Glyma.15G257600, Glyma.11G094800, Glyma.06G030000, Glyma.06G058700, Glyma.12G042500, Glyma.03G124700, Glyma.17G253200, Glyma.08G199300, Glyma.12G203100, Glyma.13G237900, Glyma.13G102000, Glyma.04G237600, Glyma.15G002300, Glyma.17G215200, Glyma.20G185900, Glyma.12G027100, Glyma.04G211600, Glyma.13G120100, Glyma.08G084100,
Glyma.13G020200, Glyma.04G137300, Glyma.07G021300, Glyma.08G257700, Glyma.14G219700, Glyma.03G162900, Glyma.10G084500, Glyma.17G158900, Glyma.04G145900, Glyma.11G074900, Glyma.16G104500, Glyma.17G008400, Glyma.19G071300, Glyma.13G207100, Glyma.05G241000, Glyma.17G043700, Glyma.06G018700, Glyma.04G183300, Glyma.19G165300, Glyma.17G048100, Glyma.20G005800, Glyma.06G014300, Glyma.05G101300, Glyma.06G124900, Glyma.09G191300,
Glyma.19G036400, Glyma.17G094200, Glyma.17G082200, Glyma.17G122600, Glyma.07G079200, Glyma.05G219300, Glyma.18G071000, Glyma.02G102900, Glyma.02G142600, Glyma.18G076900, Glyma.01G150900, Glyma.01G004600, Glyma.02G202600, Glyma.02G066100, Glyma.02G255000, Glyma.07G212100, Glyma.15G006600, Glyma.05G053900, Glyma.13G012000, Glyma.02G203300, Glyma.19G157700, Glyma.02G086500, Glyma.02G251500, Glyma.14G083000, Glyma.02G099500,
Glyma.05G022600, Glyma.01G205600, Glyma.08G274400, Glyma.09G190600, Glyma.02G217100, Glyma.16G150000, Glyma.20G184900, Glyma.02G274300, Glyma.10G025700, Glyma.20G184000, Glyma.02G296600, Glyma.U002100, Glyma.03G188600, Glyma.07G080400, Glyma.08G355700, Glyma.09G270100, Glyma.13G082400, Glyma.08G008000, Glyma.13G322500, Glyma.10G298100, Glyma.08G107100, Glyma.17G166300, Glyma.01G101800, Glyma.02G199700, Glyma.18G187200,
Glyma.17G058300, Glyma.13G009300, Glyma.02G276100, Glyma.14G197400, Glyma.04G159900, Glyma.19G193400, Glyma.13G107400, Glyma.02G194400, Glyma.07G207400, Glyma.13G015900, Glyma.18G044900, Glyma.04G205300, Glyma.20G159900, Glyma.16G101800, Glyma.12G148600, Glyma.06G143300, Glyma.11G256100, Glyma.15G074400, Glyma.14G009500, Glyma.16G057900, Glyma.15G168200, Glyma.05G129400, Glyma.14G088200, Glyma.09G218000, Glyma.14G071500,
Glyma.09G011300, Glyma.18G217600, Glyma.05G181000, Glyma.01G114300, Glyma.14G170300, Glyma.03G260700, Glyma.09G133600, Glyma.08G365100, Glyma.09G225300, Glyma.05G001100, Glyma.12G181700, Glyma.19G127400, Glyma.03G165400, Glyma.09G130000, Glyma.03G090000, Glyma.14G089400, Glyma.06G059700, Glyma.13G339500, Glyma.12G164400, Glyma.09G071600, Glyma.18G282100, Glyma.12G075300, Glyma.13G063100, Glyma.09G222500, Glyma.11G096600,
Glyma.03G041100, Glyma.01G222700, Glyma.10G286000, Glyma.16G144800, Glyma.06G296000, Glyma.01G211500, Glyma.01G161600
